One subsystem of KBase model GCF_001011155.1, a genome-scale metabolic model of Hoeflea sp. IMCC20628: 3 reactions and 15 genes.
The model file names no subsystems; reactions are grouped by the subsystem or pathway that their identifiers have in BiGG, VMH, KEGG or MetaCyc, so a group may be only a fragment of its pathway.

reaction | equation | compartment | EC | gene rule | PMID
Acetoin:NAD+ oxidoreductase | NAD + ACTN ⇌ NADH + H+ + DTYL | cytosol | 1.1.1.-, 1.1.1.304, 1.1.1.5 | IMCC20628_RS07475 | -
rxn02527 | NADH + H+ + Butanal ⇌ NAD + n-Butanol | cytosol | 1.1.1.- | IMCC20628_RS00835 | -
Acetoacetate:CoA ligase (AMP-forming) | ATP + CoA + Acetoacetate → PPi + AMP + H+ + Acetoacetyl-CoA | cytosol | 6.2.1.16 | (IMCC20628_RS16750 and IMCC20628_RS23355) or (IMCC20628_RS23075 and IMCC20628_RS04910 and IMCC20628_RS06390 and IMCC20628_RS05920 and IMCC20628_RS09975 and IMCC20628_RS18070 and IMCC20628_RS15885 and IMCC20628_RS00575 and IMCC20628_RS00545 and IMCC20628_RS16085 and IMCC20628_RS18435) | -

Subsystem: Butanoate metabolism